# RNA biosynthesis > RNA polymerase II-dependent transcription > transcription initiation > TFIIh basal transcription factor complex > core module > component TFB1

Organism: Hordeum vulgare
Source: MapMan bin assignment (PLAZA 5.0)

Genes assigned to this bin (2):
- Horvu_MOREX_3H01G574400
- Horvu_MOREX_7H01G406400

Identifier: 15.3.3.5.1.4
Parent bin: RNA biosynthesis > RNA polymerase II-dependent transcription > transcription initiation > TFIIh basal transcription factor complex > core module
